RNA biosynthesis > transcriptional regulation > transcription factor (LIM)
Citrus clementina, MapMan bin assignment (PLAZA 5.0)

Identifier: 15.5.39
Parent bin: RNA biosynthesis > transcriptional regulation

Genes assigned to this bin (11):
Ciclev10003160m.g, Ciclev10003359m.g, Ciclev10003747m.g, Ciclev10030332m.g, Ciclev10033840m.g, LOC18035373, LOC18042776, LOC18044617, LOC18047029, LOC18047047, LOC18047409
